# Chloroalkane and chloroalkene degradation - Streptococcus parasanguinis ATCC 15912
KEGG pathway scp00625
Organism: Streptococcus parasanguinis ATCC 15912 (Prokaryotes > Bacteria > Bacilli > Streptococcus)
The steps and any description are KEGG's general ones. This genome's genes are matched to them by orthology.
Class: Metabolism > Xenobiotics biodegradation and metabolism

## Reactions
  trans-3-Chloro-2-propene-1-ol => trans-3-Chloroallyl aldehyde. trans-3-Chloro-2-propene-1-ol + NAD+ <=> trans-3-Chloroallyl aldehyde + NADH + H+ (R05233, EC 1.1.1.1). Catalysed by acetaldehyde dehydrogenase / alcohol dehydrogenase: adh (HMPREF0833_11529); alcohol dehydrogenase, propanol-preferring: adhP (HMPREF0833_11960).
  cis-3-Chloro-2-propene-1-ol => cis-3-Chloroallyl aldehyde. cis-3-Chloro-2-propene-1-ol + NAD+ <=> cis-3-Chloroallyl aldehyde + NADH + H+ (R05234, EC 1.1.1.1). Catalysed by acetaldehyde dehydrogenase / alcohol dehydrogenase: adh; alcohol dehydrogenase, propanol-preferring: adhP.
